Organism: Rhizophagus irregularis DAOM 197198w. Proteins placed by automatic annotation (unreviewed entries).

Sub-pathway: myo-inositol from D-glucose 6-phosphate
Step 1 of 2: inositol-3-phosphate synthase (EC 5.5.1.4). Genes: RirG_040160 (A0A015K1N7)
  D-glucose 6-phosphate = 1D-myo-inositol 3-phosphate [RHEA:10716]
Step 2 of 2: inositol-phosphate phosphatase (EC 3.1.3.25). Genes: RirG_061860 (A0A015L085)
  a myo-inositol phosphate + H2O = myo-inositol + phosphate [RHEA:24056]

Pathway: myo-inositol biosynthesis (polyol metabolism) in Rhizophagus irregularis DAOM 197198w.
